Murein Recycling in Rhodovibrio salinarum DSM 9154
Subsystem of EMBL GEMs Rhodovibrio salinarum DSM 9154, a genome-scale metabolic model of Rhodovibrio salinarum DSM 9154. It holds 27 reactions and 20 genes.
The model file names no subsystems; reactions are grouped by the subsystem or pathway that their identifiers have in BiGG, VMH, KEGG or MetaCyc, so a group may be only a fragment of its pathway.

1. D-alanine-D-alanine dipeptidase, EC 3.4.13.22
   D-Alanyl-D-alanine + H2O → 2 D-Alanine  (cytosol)
   Genes: WP_037255480.1

2. Murein D,D-endopeptidase (murein5px4p) (periplasm)
   H2O + Two disacharide linked murein units, pentapeptide crosslinked tetrapeptide (A2pm->D-ala) (middle of chain) → Two linked disacharide pentapeptide and tetrapeptide murein units (uncrosslinked, middle of chain)  (periplasm)
   Genes: WP_081728561.1

3. Murein D,D-endopeptidase (murein4px4px4p) (periplasm)
   H2O + Three disacharide linked murein units (tetrapeptide crosslinked tetrapeptide (A2pm->D-ala) & tetrapeptide corsslinked tetrapeptide (A2pm->D-ala)) (middle of chain) → Three disacharide linked murein units (tetrapeptide crosslinked tetrapeptide (A2pm->D-ala), one uncrosslinked tetrapaptide) (middle of chain)  (periplasm)
   Genes: WP_081728561.1

4. Murein lytic transglycosylase (murein4px4p4p) (periplasm)
   Three disacharide linked murein units (tetrapeptide crosslinked tetrapeptide (A2pm->D-ala), one uncrosslinked tetrapaptide) (middle of chain) → N-Acetyl-D-glucosamine(anhydrous)N-Acetylmuramyl-tetrapeptide + Two disacharide linked murein units, tetrapeptide corsslinked tetrapeptide (A2pm->D-ala) (middle of chain)  (periplasm)
   Genes: WP_037255510.1 or WP_051431985.1 or WP_051432033.1 or WP_051432046.1 or WP_081728685.1

5. N-Acetyl-D-glucosamine(anhydrous)N-Acetylmuramyl-tetrapeptide amidase (periplasm)
   N-Acetyl-D-glucosamine(anhydrous)N-Acetylmuramyl-tetrapeptide + H2O → L-alanine-D-glutamate-meso-2,6-diaminoheptanedioate-D-alanine + N-Acetyl-D-glucosamine(anhydrous)N-Acetylmuramic acid  (periplasm)
   Genes: WP_081728437.1

6. GlcNAc-anhMurNAc transport in via proton symport (periplasm)
   N-Acetyl-D-glucosamine(anhydrous)N-Acetylmuramic acid [periplasm] + H+ [periplasm] → N-Acetyl-D-glucosamine(anhydrous)N-Acetylmuramic acid [cytosol] + H+ [cytosol]
   Genes: WP_051431698.1

7. N-Acetyl-D-glucosamine(anhydrous)N-Acetylmuramyl beta -1,4-N-acetylglucosaminidase
   N-Acetyl-D-glucosamine(anhydrous)N-Acetylmuramic acid + H2O → N-Acetyl-D-glucosamine + 1,6-anhydrous-N-Acetylmuramate  (cytosol)
   Genes: WP_027289040.1

8. N-acetylglucosamine kinase, EC 2.7.1.59
   N-Acetyl-D-glucosamine + ATP → N-Acetyl-D-glucosamine 6-phosphate + ADP + H+  (cytosol)

9. 1,6-anhydrous-N-Acetylmuramate kinase
   1,6-anhydrous-N-Acetylmuramate + ATP + H2O → N-acetylmuramate 6-phosphate + ADP + H+  (cytosol)
   Genes: WP_081728947.1

10. GlcNAc-anhMurNAc tetrapeptide transport in via proton symport (periplasm)
   N-Acetyl-D-glucosamine(anhydrous)N-Acetylmuramyl-tetrapeptide [periplasm] + H+ [periplasm] → N-Acetyl-D-glucosamine(anhydrous)N-Acetylmuramyl-tetrapeptide [cytosol] + H+ [cytosol]
   Genes: WP_051431698.1

11. N-Acetyl-D-glucosamine(anhydrous)N-Acetylmuramyl-tetrapeptide amidase
   N-Acetyl-D-glucosamine(anhydrous)N-Acetylmuramyl-tetrapeptide + H2O → L-alanine-D-glutamate-meso-2,6-diaminoheptanedioate-D-alanine + N-Acetyl-D-glucosamine(anhydrous)N-Acetylmuramic acid  (cytosol)
   Genes: WP_027289355.1

12. Tetrapeptide L,D-carboxypeptidase
   L-alanine-D-glutamate-meso-2,6-diaminoheptanedioate-D-alanine + H2O → L-alanine-D-glutamate-meso-2,6-diaminoheptanedioate + D-Alanine  (cytosol)

13. L-alanyl-gamma-D-glutamyl-meso-diaminopimelate hydrolase
   L-alanine-D-glutamate-meso-2,6-diaminoheptanedioate + H2O → Meso-2,6-Diaminoheptanedioate + L-alanine-D-glutamate  (cytosol)

14. L-alanyl-gamma-glutamate epimerase, EC 5.1.1.20
   L-alanine-D-glutamate ⇌ L-alanine-L-glutamate  (cytosol)
   Genes: WP_027289598.1

15. L-alanyl-gamma-L-glutamate peptidase, EC 3.4.13.18
   L-alanine-L-glutamate + H2O → L-Alanine + L-Glutamate  (cytosol)

16. N-Acetyl-D-glucosamine(anhydrous)N-Acetylmuramyl-tetrapeptide beta -1,4-N-acetylglucosaminidase
   N-Acetyl-D-glucosamine(anhydrous)N-Acetylmuramyl-tetrapeptide + H2O → N-Acetyl-D-glucosamine + 1,6-anhydrous-N-Acetylmuramyl-tetrapeptide  (cytosol)
   Genes: WP_027289040.1

17. Anhydrous-N-Acetylmuramyl-tetrapeptide amidase
   1,6-anhydrous-N-Acetylmuramyl-tetrapeptide + H2O → L-alanine-D-glutamate-meso-2,6-diaminoheptanedioate-D-alanine + 1,6-anhydrous-N-Acetylmuramate  (cytosol)
   Genes: WP_027289355.1

18. Murein D,D-endopeptidase (murein4px4p) (periplasm)
   H2O + Two disacharide linked murein units, tetrapeptide corsslinked tetrapeptide (A2pm->D-ala) (middle of chain) → Two linked disacharide tetrapeptide murein units (uncrosslinked, middle of chain)  (periplasm)
   Genes: WP_081728561.1

19. Murein lytic transglycosylase (murein4p4p) (periplasm)
   Two linked disacharide tetrapeptide murein units (uncrosslinked, middle of chain) → 2 N-Acetyl-D-glucosamine(anhydrous)N-Acetylmuramyl-tetrapeptide  (periplasm)
   Genes: WP_037255510.1 or WP_051431985.1 or WP_051432033.1 or WP_051432046.1 or WP_081728685.1

20. Murein L,D-endopeptidase (murein3px3p) (periplasm)
   H2O + Two disacharide linked murein units, tripeptide crosslinked tripeptide (A2pm->A2pm) (middle of chain) → Two linked disacharide tripeptide murein units (uncrosslinked, middle of chain)  (periplasm)
   Genes: WP_051431999.1 or WP_051432291.1 or WP_051432292.1 or WP_081728355.1 or WP_081728628.1 or WP_081728638.1 or WP_081728719.1

21. Murein lytic transglycosylase (murein3p3p) (periplasm)
   Two linked disacharide tripeptide murein units (uncrosslinked, middle of chain) → 2 N-Acetyl-D-glucosamine(anhydrous)N-Acetylmuramyl-tripeptide  (periplasm)
   Genes: WP_037255510.1 or WP_051431985.1 or WP_051432033.1 or WP_051432046.1 or WP_081728685.1

22. GlcNAc-anhMurNAc tripeptide transport in via proton symport (periplasm)
   N-Acetyl-D-glucosamine(anhydrous)N-Acetylmuramyl-tripeptide [periplasm] + H+ [periplasm] → N-Acetyl-D-glucosamine(anhydrous)N-Acetylmuramyl-tripeptide [cytosol] + H+ [cytosol]
   Genes: WP_051431698.1

23. N-Acetyl-D-glucosamine(anhydrous)N-Acetylmuramyl-tripeptide amidase
   N-Acetyl-D-glucosamine(anhydrous)N-Acetylmuramyl-tripeptide + H2O → L-alanine-D-glutamate-meso-2,6-diaminoheptanedioate + N-Acetyl-D-glucosamine(anhydrous)N-Acetylmuramic acid  (cytosol)
   Genes: WP_027289355.1

24. N-Acetyl-D-glucosamine(anhydrous)N-Acetylmuramyl-tripeptide beta -1,4-N-acetylglucosaminidase
   N-Acetyl-D-glucosamine(anhydrous)N-Acetylmuramyl-tripeptide + H2O → N-Acetyl-D-glucosamine + 1,6-anhydrous-N-Acetylmuramyl-tripeptide  (cytosol)
   Genes: WP_027289040.1

25. Anhydrous-N-Acetylmuramyl-tripeptide amidase
   1,6-anhydrous-N-Acetylmuramyl-tripeptide + H2O → L-alanine-D-glutamate-meso-2,6-diaminoheptanedioate + 1,6-anhydrous-N-Acetylmuramate  (cytosol)
   Genes: WP_027289355.1

26. Murein L,D-endopeptidase (murein5px3p) (periplasm)
   H2O + Two disacharide linked murein units, pentapeptide corsslinked tripeptide (A2pm->A2pm) (middle of chain) → Two linked disacharide pentapeptide and tripeptide murein units (uncrosslinked, middle of chain)  (periplasm)
   Genes: WP_051431999.1 or WP_051432291.1 or WP_051432292.1 or WP_081728355.1 or WP_081728628.1 or WP_081728638.1 or WP_081728719.1

27. Murein lytic transglycosylase (murein4p3p) (periplasm)
   Two linked disacharide tetrapeptide and tripeptide murein units (uncrosslinked, middle of chain) → N-Acetyl-D-glucosamine(anhydrous)N-Acetylmuramyl-tripeptide + N-Acetyl-D-glucosamine(anhydrous)N-Acetylmuramyl-tetrapeptide  (periplasm)
   Genes: WP_037255510.1 or WP_051431985.1 or WP_051432033.1 or WP_051432046.1 or WP_081728685.1

Genes: WP_027289355.1, WP_027289040.1, WP_051431698.1, WP_081728437.1, WP_037255480.1, WP_027289598.1, WP_081728947.1, WP_081728561.1, WP_051431999.1, WP_051432291.1, WP_051432292.1, WP_081728355.1, WP_081728628.1, WP_081728638.1, WP_081728719.1, WP_037255510.1, WP_051431985.1, WP_051432033.1, WP_051432046.1, WP_081728685.1